Organism: Chelonoidis abingdonii. Proteins placed by automatic annotation (unreviewed entries).

Sub-pathway: L-glutamate 5-semialdehyde from L-glutamate
Step 2 of 2: glutamate-5-semialdehyde dehydrogenase (EC 1.2.1.41); glutamate 5-kinase (EC 2.7.2.11). Genes: ALDH18A1 (A0A8C0GN16)
  L-glutamate 5-semialdehyde + phosphate + NADP(+) = L-glutamyl 5-phosphate + NADPH + H(+) [RHEA:19541]
  L-glutamate + ATP = L-glutamyl 5-phosphate + ADP [RHEA:14877]

Sub-pathway: L-glutamate 5-semialdehyde from L-ornithine
Step 1 of 1: ornithine aminotransferase (EC 2.6.1.13). Genes: OAT (A0A8C0H8V5)
  a 2-oxocarboxylate + L-ornithine = L-glutamate 5-semialdehyde + an L-alpha-amino acid [RHEA:13877]
  L-ornithine + 2-oxoglutarate = L-glutamate 5-semialdehyde + L-glutamate [RHEA:25160]

Sub-pathway: L-proline from L-glutamate 5-semialdehyde
Step 1 of 1: pyrroline-5-carboxylate reductase (EC 1.5.1.2). Genes: ENSCABG00000009786.1 (A0A8C0H3N0)
  L-proline + NAD(+) = (S)-1-pyrroline-5-carboxylate + NADH + 2 H(+) [RHEA:14105]
  L-proline + NADP(+) = (S)-1-pyrroline-5-carboxylate + NADPH + 2 H(+) [RHEA:14109]
Step 1 of 1: pyrroline-5-carboxylate reductase (EC 1.5.1.2). Genes: ENSCABG00000009786.1 (A0A8C0GVK7), PYCR3 (A0A8C0J675)
  L-proline + NADP(+) = (S)-1-pyrroline-5-carboxylate + NADPH + 2 H(+) [RHEA:14109]
  L-proline + NAD(+) = (S)-1-pyrroline-5-carboxylate + NADH + 2 H(+) [RHEA:14105]

Not placed at a step:
Other members. Genes: ENSCABG00000009786.1 (A0A8C0GS35)

Pathway: L-proline biosynthesis (amino-acid biosynthesis) in Chelonoidis abingdonii.
